Multi-process regulation > SnRK1-kinase regulatory system > SnRK1-activating protein kinase (GRIK)
Marchantia polymorpha, MapMan bin assignment (PLAZA 5.0)

Identifier: 27.3.2
Parent bin: Multi-process regulation > SnRK1-kinase regulatory system

Genes assigned to this bin (2):
- Mapoly0028s0019
- Mapoly0069s0064
